Organism: Thiosulfativibrio zosterae. Proteins placed by automatic annotation (unreviewed entries).

Sub-pathway: (R)-pantoate from 3-methyl-2-oxobutanoate
Step 1 of 2: 3-methyl-2-oxobutanoate hydroxymethyltransferase (EC 2.1.2.11). Genes: panB (THMIRHAT_17870, A0A6F8PPJ1)
  (6R)-5,10-methylene-5,6,7,8-tetrahydrofolate + 3-methyl-2-oxobutanoate + H2O = 2-dehydropantoate + (6S)-5,6,7,8-tetrahydrofolate [RHEA:11824]

Sub-pathway: beta-alanine from L-aspartate
Step 1 of 1: aspartate 1-decarboxylase (EC 4.1.1.11). Genes: panD (THMIRHAT_17830, A0A6F8PPS0)
  L-aspartate + H(+) = beta-alanine + CO2 [RHEA:19497]

Sub-pathway: (R)-pantothenate from (R)-pantoate and beta-alanine
Step 1 of 1: pantoate--beta-alanine ligase (AMP-forming) (EC 6.3.2.1). Genes: panC (THMIRHAT_17860, A0A6F8PPX2)
  (R)-pantoate + beta-alanine + ATP = (R)-pantothenate + AMP + diphosphate + H(+) [RHEA:10912]

Pathway: (R)-pantothenate biosynthesis (cofactor biosynthesis) in Thiosulfativibrio zosterae.
